Organism: Panicum hallii
Source: MapMan bin assignment (PLAZA 5.0)

Genes assigned to this bin (2):
- Pahal.6G072500
- Pahal.7G284800

MapMan bin: Protein homeostasis > ubiquitin-proteasome system > 26S proteasome > 19S regulatory particle > non-ATPase components > regulatory component RPN2
Identifier: 19.2.5.2.2.2
Parent bin: Protein homeostasis > ubiquitin-proteasome system > 26S proteasome > 19S regulatory particle > non-ATPase components
